Folate Metabolism in Pseudomonas hussainii JCM 19513
Subsystem of EMBL GEMs Pseudomonas hussainii JCM 19513, a genome-scale metabolic model of Pseudomonas hussainii JCM 19513. It holds 10 reactions and 15 genes.
The model file names no subsystems; reactions are grouped by the subsystem or pathway that their identifiers have in BiGG, VMH, KEGG or MetaCyc, so a group may be only a fragment of its pathway.

1. Glycolaldehyde dehydrogenase, EC 1.2.1.21
   Glycolaldehyde + H2O + NAD+ → Glycolate + 2 H+ + NADH  (cytosol)

2. 2-amino-4-hydroxy-6-hydroxymethyldihydropteridine diphosphokinase
   ATP + 2 Amino 4 hydroxy 6 hydroxymethyl 7 8 dihydropteridine → AMP + H+ + 2 Amino 4 hydroxy 6 hydroxymethyl 7 8 dihydropteridine diphosphate  (cytosol)
   Genes: WP_074865658.1 or WP_074869334.1

3. Dihydropteroate synthase, EC 2.5.1.15
   4-Aminobenzoate + 2 Amino 4 hydroxy 6 hydroxymethyl 7 8 dihydropteridine diphosphate → Dihydropteroate + Diphosphate  (cytosol)
   Genes: WP_074867103.1 or WP_074869334.1

4. Aminomethyltransferase, EC 2.1.2.10
   5-Formyltetrahydrofolate + H+ → H2O + 5,10-Methenyltetrahydrofolate  (cytosol)
   Genes: WP_074865329.1

5. Methenyltetrahydrofolate cyclohydrolase, EC 3.5.4.9
   H2O + 5,10-Methenyltetrahydrofolate ⇌ 10-Formyltetrahydrofolate + H+  (cytosol)
   Genes: WP_071871306.1

6. Formyltetrahydrofolate deformylase, EC 3.5.1.10
   10-Formyltetrahydrofolate + H2O → Formate + H+ + 5,6,7,8-Tetrahydrofolate  (cytosol)
   Genes: WP_074866395.1

7. Glycine Cleavage System, EC 2.1.2.10
   Glycine + NAD+ + 5,6,7,8-Tetrahydrofolate → CO2 + 5,10-Methylenetetrahydrofolate + NADH + Ammonium  (cytosol)
   Genes: (WP_071870339.1 and WP_071872537.1 and WP_074865304.1 and WP_074865307.1) or (WP_071870339.1 and WP_074869527.1 and WP_074869529.1 and WP_074869537.1)

8. Methylenetetrahydrofolate dehydrogenase (NADP), EC 1.5.1.5
   5,10-Methylenetetrahydrofolate + NADP+ ⇌ 5,10-Methenyltetrahydrofolate + NADPH  (cytosol)
   Genes: WP_071871306.1

9. Tetrahydrofolate aminomethyltransferase, EC 2.1.2.10
   H2O + 5,10-Methenyltetrahydrofolate → 5-Formyltetrahydrofolate + H+  (cytosol)
   Genes: WP_074869532.1

10. 5 10 methylenetetrahydrofolatereductase  NADPH, EC 1.5.1.20
   2 H+ + 5,10-Methylenetetrahydrofolate + NADPH → 5-Methyltetrahydrofolate + NADP+  (cytosol)
   Genes: WP_074865216.1

Genes: WP_074867103.1, WP_074869334.1, WP_074865329.1, WP_074866395.1, WP_071870339.1, WP_071872537.1, WP_074865304.1, WP_074865307.1, WP_074869527.1, WP_074869529.1, WP_074869537.1, WP_074865658.1, WP_071871306.1, WP_074865216.1, WP_074869532.1